L-lysine degradation via saccharopine pathway in Macrococcus hajekii

Class: Amino-acid degradation. Proteins placed by automatic annotation (unreviewed entries).

Sub-pathway: glutaryl-CoA from L-lysine
Step 6 of 6: dihydrolipoyllysine-residue succinyltransferase (EC 2.3.1.61). Genes: odhB (ERX37_02870, A0A4R6BMI2)
  N(6)-[(R)-dihydrolipoyl]-L-lysyl-[protein] + succinyl-CoA = N(6)-[(R)-S(8)-succinyldihydrolipoyl]-L-lysyl-[protein] + CoA [RHEA:15213]
